Organism: Ruminobacter amylophilus. Proteins placed by automatic annotation (unreviewed entries).

Sub-pathway: L-histidine from 5-phospho-alpha-D-ribose 1-diphosphate
Step 1 of 9: ATP phosphoribosyltransferase (EC 2.4.2.17). Genes: hisG (SAMN02910344_00883, A0A662ZG84)
  1-(5-phospho-beta-D-ribosyl)-ATP + diphosphate = 5-phospho-alpha-D-ribose 1-diphosphate + ATP [RHEA:18473]
Step 3 of 9: phosphoribosyl-AMP cyclohydrolase (EC 3.5.4.19); phosphoribosyl-ATP diphosphatase (EC 3.6.1.31). Genes: SAMN02910344_00890 (A0A662ZHS4)
  1-(5-phospho-beta-D-ribosyl)-5'-AMP + H2O = 1-(5-phospho-beta-D-ribosyl)-5-[(5-phospho-beta-D-ribosylamino)methylideneamino]imidazole-4-carboxamide [RHEA:20049]
  1-(5-phospho-beta-D-ribosyl)-ATP + H2O = 1-(5-phospho-beta-D-ribosyl)-5'-AMP + diphosphate + H(+) [RHEA:22828]
Step 4 of 9: 1-(5-phosphoribosyl)-5-[(5-phosphoribosylamino)methylideneamino]imidazole-4-carboxamide isomerase (EC 5.3.1.16). Genes: hisA (SAMN02910344_00888, A0A662ZGR3)
  1-(5-phospho-beta-D-ribosyl)-5-[(5-phospho-beta-D-ribosylamino)methylideneamino]imidazole-4-carboxamide = 5-[(5-phospho-1-deoxy-D-ribulos-1-ylimino)methylamino]-1-(5-phospho-beta-D-ribosyl)imidazole-4-carboxamide [RHEA:15469]
Step 5 of 9: imidazole glycerol-phosphate synthase (EC 4.3.2.10). Genes: hisF (SAMN02910344_00889, A0A662ZGA0)
  5-[(5-phospho-1-deoxy-D-ribulos-1-ylimino)methylamino]-1-(5-phospho-beta-D-ribosyl)imidazole-4-carboxamide + L-glutamine = D-erythro-1-(imidazol-4-yl)glycerol 3-phosphate + 5-amino-1-(5-phospho-beta-D-ribosyl)imidazole-4-carboxamide + L-glutamate + H(+) [RHEA:24793]
Step 5 of 9: imidazole glycerol-phosphate synthase (EC 4.3.2.10); glutaminase (EC 3.5.1.2). Genes: hisH (SAMN02910344_00887, A0A662ZJJ8)
  5-[(5-phospho-1-deoxy-D-ribulos-1-ylimino)methylamino]-1-(5-phospho-beta-D-ribosyl)imidazole-4-carboxamide + L-glutamine = D-erythro-1-(imidazol-4-yl)glycerol 3-phosphate + 5-amino-1-(5-phospho-beta-D-ribosyl)imidazole-4-carboxamide + L-glutamate + H(+) [RHEA:24793]
  L-glutamine + H2O = L-glutamate + NH4(+) [RHEA:15889]
Step 6 of 9: imidazoleglycerol-phosphate dehydratase (EC 4.2.1.19); histidinol-phosphatase (EC 3.1.3.15). Genes: hisB (SAMN02910344_00886, A0A662ZG92)
  D-erythro-1-(imidazol-4-yl)glycerol 3-phosphate = 3-(imidazol-4-yl)-2-oxopropyl phosphate + H2O [RHEA:11040]
  L-histidinol phosphate + H2O = L-histidinol + phosphate [RHEA:14465]
Step 7 of 9: histidinol-phosphate transaminase (EC 2.6.1.9). Genes: hisC (SAMN02910344_00885, A0A662ZHT1)
  L-histidinol phosphate + 2-oxoglutarate = 3-(imidazol-4-yl)-2-oxopropyl phosphate + L-glutamate [RHEA:23744]
Step 9 of 9: histidinol dehydrogenase (EC 1.1.1.23). Genes: hisD (SAMN02910344_00884, A0A662ZH75)
  L-histidinol + 2 NAD(+) + H2O = L-histidine + 2 NADH + 3 H(+) [RHEA:20641]

Pathway: L-histidine biosynthesis (amino-acid biosynthesis) in Ruminobacter amylophilus.
